EMBL GEMs Sulfurimonas autotrophica DSM 16294: Citric Acid Cycle
Organism: Sulfurimonas autotrophica DSM 16294
8 reactions and 8 genes.
The model file names no subsystems; reactions are grouped by the subsystem or pathway that their identifiers have in BiGG, VMH, KEGG or MetaCyc, so a group may be only a fragment of its pathway.

- ATP + Citrate + Coenzyme A -> Acetyl-CoA + ADP + Oxaloacetate + Phosphate in the cytosol. ATP-Citrate lyase (EC 4.1.3.6), encoded by WP_013327377.1 and WP_013327378.1.
- L-Malate + Nicotinamide adenine dinucleotide <-> H+ + Nicotinamide adenine dinucleotide - reduced + Oxaloacetate in the cytosol. Malate dehydrogenase (EC 1.1.1.37), encoded by WP_013326918.1.
- Citrate <-> Isocitrate in the cytosol. Aconitase (EC 4.2.1.3), encoded by WP_013326911.1.
- Cis-Aconitate + H2O <-> Isocitrate in the cytosol. Aconitase (half-reaction B, Isocitrate hydro-lyase) (EC 4.2.1.3), encoded by WP_013326911.1.
- Isocitrate + Nicotinamide adenine dinucleotide phosphate <-> 2-Oxoglutarate + CO2 + Nicotinamide adenine dinucleotide phosphate - reduced in the cytosol. Isocitrate dehydrogenase (NADP) (EC 1.1.1.42), encoded by WP_013326917.1.
- Citrate <-> Cis-Aconitate + H2O in the cytosol. Aconitase (half-reaction A, Citrate hydro-lyase) (EC 4.2.1.3), encoded by WP_013326911.1.
- Fumarate + H2O <-> L-Malate in the cytosol. Fumarase (EC 4.2.1.2), encoded by WP_013326919.1.
- ATP + Coenzyme A + Succinate <-> ADP + Phosphate + Succinyl-CoA in the cytosol. Succinyl-CoA synthetase (ADP-forming) (EC 6.2.1.5), encoded by WP_013326920.1 and WP_013326921.1.

Genes: WP_013327377.1, WP_013327378.1, WP_013326911.1, WP_013326919.1, WP_013326917.1, WP_013326918.1, WP_013326920.1, WP_013326921.1